# Glycine, serine and threonine metabolism - Massilia oculi
KEGG pathway mtim00260
Organism: Massilia oculi (Prokaryotes > Bacteria > Betaproteobacteria > Massilia)
Genes are placed on KEGG's reference pathway by orthology. The organism may not use every step.
Class: Metabolism > Amino acid metabolism

Threonine biosynthesis, aspartate => homoserine => threonine (module M00018, complete in this genome)
Step 1: L-Aspartate => 4-Phospho-L-aspartate. ATP + L-Aspartate <=> ADP + 4-Phospho-L-aspartate (R00480, EC 2.7.2.4). Catalysed by aspartate kinase: DIR46_03395.
Step 2: 4-Phospho-L-aspartate => L-Aspartate 4-semialdehyde. L-Aspartate 4-semialdehyde + Orthophosphate + NADP+ <=> 4-Phospho-L-aspartate + NADPH + H+ (R02291, EC 1.2.1.11). Catalysed by aspartate-semialdehyde dehydrogenase: asd (DIR46_20400).
Step 3: L-Aspartate 4-semialdehyde <=> L-Homoserine. L-Homoserine + NAD+ <=> L-Aspartate 4-semialdehyde + NADH + H+ (R01773, EC 1.1.1.3). Catalysed by homoserine dehydrogenase: DIR46_20565. Alternatively: L-Homoserine + NADP+ <=> L-Aspartate 4-semialdehyde + NADPH + H+ (R01775, EC 1.1.1.3). Catalysed by homoserine dehydrogenase: DIR46_20565.
Step 4: L-Homoserine => O-Phospho-L-homoserine. ATP + L-Homoserine <=> ADP + O-Phospho-L-homoserine (R01771, EC 2.7.1.39). Catalysed by homoserine kinase type II: DIR46_09565.
Step 5: O-Phospho-L-homoserine => L-Threonine. O-Phospho-L-homoserine + H2O <=> L-Threonine + Orthophosphate (R01466, EC 4.2.3.1). Catalysed by threonine synthase: DIR46_01265.

Glycine cleavage system (module M00621, complete in this genome)
Step 1: Glycine + Lipoylprotein <=> [Protein]-S8-aminomethyldihydrolipoyllysine + CO2 (R03425, EC 1.4.4.2). Catalysed by glycine cleavage system P protein (glycine dehydrogenase): gcvP (DIR46_24210).
Step 2: [Protein]-S8-aminomethyldihydrolipoyllysine + Tetrahydrofolate <=> Dihydrolipoylprotein + 5,10-Methylenetetrahydrofolate + Ammonia (R04125, EC 2.1.2.10). Catalysed by glycine cleavage system T protein (aminomethyltransferase): gcvT (DIR46_24220).
Step 3: Dihydrolipoylprotein => Lipoylprotein. Dihydrolipoylprotein + NAD+ <=> Lipoylprotein + NADH + H+ (R03815, EC 1.8.1.4). Catalysed by dihydrolipoyl dehydrogenase: lpdA (DIR46_25620), lpdA (DIR46_18630), DIR46_14475, lpdA (DIR46_00440), lpdA (DIR46_20860).
Step 4: From the substrate of step 2: Glycine + Tetrahydrofolate => Ammonia + 5,10-Methylenetetrahydrofolate. Glycine + Tetrahydrofolate + NAD+ <=> 5,10-Methylenetetrahydrofolate + Ammonia + CO2 + NADH + H+ (R01221, EC 1.4.1.27). Catalysed by glycine cleavage system P protein (glycine dehydrogenase): gcvP; dihydrolipoyl dehydrogenase: lpdA, DIR46_14475; glycine cleavage system T protein (aminomethyltransferase): gcvT; glycine cleavage system H protein: DIR46_00710.

Cysteine biosynthesis, homocysteine + serine => cysteine (module M00338, complete in this genome)
Step 1: L-Serine + L-Homocysteine => L-Cystathionine. L-Serine + L-Homocysteine <=> L-Cystathionine + H2O (R01290, EC 4.2.1.22). Catalysed by cystathionine beta-synthase: DIR46_24895, DIR46_05445.
Step 2: L-Cystathionine <=> L-Cysteine. L-Cystathionine + H2O <=> L-Cysteine + Ammonia + 2-Oxobutanoate (R01001, EC 4.4.1.1). Catalysed by cystathionine gamma-lyase: DIR46_05450.

Further reactions
  Glycine <=> L-Serine. 5,10-Methylenetetrahydrofolate + Glycine + H2O <=> Tetrahydrofolate + L-Serine (R00945, EC 2.1.2.1). Catalysed by glycine hydroxymethyltransferase: glyA (DIR46_04990).
  L-Serine => Pyruvate. L-Serine <=> Pyruvate + Ammonia (R00220, EC 4.3.1.17, 4.3.1.19). Catalysed by L-serine dehydratase: DIR46_01270; threonine dehydratase: ilvA (DIR46_11475).
  3-Phosphonooxypyruvate <=> O-Phospho-L-serine. O-Phospho-L-serine + 2-Oxoglutarate <=> 3-Phosphonooxypyruvate + L-Glutamate (R04173, EC 2.6.1.52). Catalysed by phosphoserine aminotransferase: DIR46_06175.
  L-Threonine <=> Glycine. L-Threonine <=> Glycine + Acetaldehyde (R00751, EC 4.1.2.48). Catalysed by threonine aldolase: DIR46_21270.
  Glycine <=> L-2-Amino-3-oxobutanoic acid. Acetyl-CoA + Glycine <=> CoA + L-2-Amino-3-oxobutanoic acid (R00371, EC 2.3.1.29). Catalysed by glycine C-acetyltransferase: DIR46_01280, DIR46_22260.
  Glycine <=> L-Allothreonine. L-Allothreonine <=> Glycine + Acetaldehyde (R06171, EC 4.1.2.48). Catalysed by threonine aldolase: DIR46_21270.
  L-Allothreonine => L-2-Amino-3-oxobutanoic acid. L-Allothreonine + NADP+ <=> L-2-Amino-3-oxobutanoic acid + NADPH + H+ (R10851, EC 1.1.1.381). Catalysed by 3-hydroxy acid dehydrogenase / malonic semialdehyde reductase: DIR46_04995.
  L-Threonine => 2-Oxobutanoate. L-Threonine <=> 2-Oxobutanoate + Ammonia (R00996, EC 4.3.1.19). Catalysed by threonine dehydratase: ilvA.
  D-Serine <=> Pyruvate. D-Serine <=> Pyruvate + Ammonia (R00221, EC 4.3.1.18). Catalysed by D-serine dehydratase: DIR46_13280.
  L-Serine => L-Cysteine. L-Serine + Hydrogen sulfide <=> L-Cysteine + H2O (R00891, EC 4.2.1.22). Catalysed by cystathionine beta-synthase: DIR46_24895, DIR46_05445.
  L-Serine => Phosphatidylserine. CDP-diacylglycerol + L-Serine <=> CMP + Phosphatidylserine (R01800, EC 2.7.8.8). Catalysed by CDP-diacylglycerol---serine O-phosphatidyltransferase: pssA (DIR46_14995), pssA (DIR46_21355).
  L-Serine => L-Tryptophan. L-Serine + Indoleglycerol phosphate <=> L-Tryptophan + D-Glyceraldehyde 3-phosphate + H2O (R02722, EC 4.2.1.20). Catalysed by tryptophan synthase alpha chain: DIR46_20425; tryptophan synthase beta chain: trpB (DIR46_20420).
  D-Glycerate <=> Hydroxypyruvate. D-Glycerate + NAD+ <=> Hydroxypyruvate + NADH + H+ (R01388, EC 1.1.1.29, 1.1.1.81). Catalysed by glycerate dehydrogenase: DIR46_02785; glyoxylate/hydroxypyruvate reductase: DIR46_14065.
  D-Glycerate <=> Hydroxypyruvate. D-Glycerate + NADP+ <=> Hydroxypyruvate + NADPH + H+ (R01392, EC 1.1.1.79, 1.1.1.81). Catalysed by glyoxylate/hydroxypyruvate reductase: DIR46_14065.
  D-Glycerate => 2-Phospho-D-glycerate. D-Glycerate + ATP <=> 2-Phospho-D-glycerate + ADP (R08572, EC 2.7.1.165). Catalysed by glycerate 2-kinase: DIR46_23130.
  2-Phospho-D-glycerate <=> 3-Phospho-D-glycerate (R01518, EC 5.4.2.11). Catalysed by 2,3-bisphosphoglycerate-dependent phosphoglycerate mutase: DIR46_12680; 2,3-bisphosphoglycerate-dependent phosphoglycerate mutase: DIR46_09765.

Modules complete in this genome
  Cysteine biosynthesis, homocysteine + serine => cysteine (M00338)
  Threonine biosynthesis, aspartate => homoserine => threonine (M00018)
  Glycine cleavage system (M00621)
